D-ribose degradation in Christensenella hongkongensis

Class: Carbohydrate metabolism. Proteins placed by automatic annotation (unreviewed entries).

Sub-pathway: D-ribose 5-phosphate from beta-D-ribopyranose
Step 2 of 2: ribokinase (EC 2.7.1.15). Genes: rbsK (CHK_1710, A0A0M2NE31), rbsK (CHK_2014, A0A0M2NEF1), rbsK (CHK_3010, A0A0M2NG67)
  D-ribose + ATP = D-ribose 5-phosphate + ADP + H(+) [RHEA:13697]
